MapMan bin: Protein modification > phosphorylation > TKL protein kinase superfamily > protein kinase (MAP3K-RAF)
Species: Chlamydomonas reinhardtii
Database: MapMan bin assignment (PLAZA 5.0)
Identifier: 18.4.1.30
Parent bin: Protein modification > phosphorylation > TKL protein kinase superfamily

Genes assigned to this bin (34):
- CHLRE_01g024550v5 (uncharacterized protein)
- CHLRE_01g024650v5 (uncharacterized protein)
- CHLRE_01g024750v5 (uncharacterized protein)
- CHLRE_01g024800v5 (uncharacterized protein)
- CHLRE_01g043850v5 (uncharacterized protein)
- CHLRE_02g090700v5 (uncharacterized protein)
- CHLRE_02g110850v5 (uncharacterized protein)
- CHLRE_03g159016v5 (uncharacterized protein)
- CHLRE_03g159150v5 (uncharacterized protein)
- CHLRE_03g166750v5 (uncharacterized protein)
- CHLRE_03g168150v5 (uncharacterized protein)
- CHLRE_03g194100v5 (uncharacterized protein)
- CHLRE_07g319850v5 (uncharacterized protein)
- CHLRE_08g373300v5 (uncharacterized protein)
- CHLRE_08g384900v5 (uncharacterized protein)
- CHLRE_09g387023v5 (uncharacterized protein)
- CHLRE_09g387950v5 (uncharacterized protein)
- CHLRE_09g405900v5 (uncharacterized protein)
- CHLRE_10g424700v5 (uncharacterized protein)
- CHLRE_10g462350v5 (uncharacterized protein)
- CHLRE_12g484800v5 (uncharacterized protein)
- CHLRE_12g534650v5 (uncharacterized protein)
- CHLRE_13g567200v5 (uncharacterized protein)
- CHLRE_13g603600v5 (uncharacterized protein)
- CHLRE_13g604350v5 (uncharacterized protein)
- CHLRE_14g625050v5 (uncharacterized protein)
- CHLRE_16g654850v5 (uncharacterized protein)
- CHLRE_16g654900v5 (uncharacterized protein)
- CHLRE_16g659400v5 (uncharacterized protein)
- CHLRE_16g666300v5 (uncharacterized protein)
- CHLRE_16g679893v5 (uncharacterized protein)
- CHLRE_16g683650v5 (uncharacterized protein)
- CHLRE_16g695218v5 (uncharacterized protein)
- CHLRE_17g713025v5 (uncharacterized protein)
